MapMan bin: RNA processing > pre-mRNA splicing > U2-type-intron-specific major spliceosome > U2 small nuclear ribonucleoprotein particle (snRNP) > pre-mRNA splicing factor (PHF5)
Species: Cenchrus purpureus
Database: MapMan bin assignment (PLAZA 5.0)
Identifier: 16.2.1.2.5
Parent bin: RNA processing > pre-mRNA splicing > U2-type-intron-specific major spliceosome > U2 small nuclear ribonucleoprotein particle (snRNP)

Genes assigned to this bin (6):
GWHGAORA010031 GWHGAORA010225 GWHGAORA020861 GWHGAORA031106 GWHGAORA046832 GWHGAORA063487
